Carbohydrate-active enzymes of one genome, by CAZy family (locus or protein name [GenBank protein]).
Glycoside Hydrolases (GH) in 6 proteins; GlycosylTransferases (GT) in 6 proteins; Carbohydrate Esterases (CE) in 1 proteins; Carbohydrate-Binding Modules (CBM) in 2 proteins

GH3
  B1U23_03150 [ARS30368.1]
  B1U23_00010 [ARS29799.1]
GH23
  B1U23_01295 [ARS30588.1]
GH63
  B1U23_01890 [ARS30146.1]
GH77
  B1U23_00810 [ARS29948.1]
GHnc
  B1U23_02665 [ARS30281.1]
GT2
  B1U23_02885 [ARS30322.1]
GT4
  B1U23_02285 [ARS30214.1]
GT28
  B1U23_03905 [ARS30501.1]
GT51
  B1U23_03730 [ARS30472.1]
GT119
  B1U23_03665 [ARS30460.1]
  B1U23_01510 [ARS30075.1]
CE9
  B1U23_00735 [ARS29934.1]
CBM50
  B1U23_03880 [ARS30496.1]
CBM50+CBM50+CBM50+CBM50+CBM50
  B1U23_03180 [ARS30602.1]

Together, these records describe Borreliella burgdorferi PAli.